Organism: Shimia isoporae. Proteins placed by automatic annotation (unreviewed entries).

Sub-pathway: UDP from UMP (UMPK route)
Step 1 of 1: UMP kinase (EC 2.7.4.22). Genes: pyrH (BXY66_1305, A0A4V2Q409)
  UMP + ATP = UDP + ADP [RHEA:24400]

Sub-pathway: CTP from UDP
Step 2 of 2: CTP synthase (glutamine hydrolyzing) (EC 6.3.4.2). Genes: pyrG (BXY66_1054, A0A4R1NVC4)
  UTP + L-glutamine + ATP + H2O = CTP + L-glutamate + ADP + phosphate + 2 H(+) [RHEA:26426]
  L-glutamine + H2O = L-glutamate + NH4(+) [RHEA:15889]
  UTP + NH4(+) + ATP = CTP + ADP + phosphate + 2 H(+) [RHEA:16597]

Pathway: CTP biosynthesis via de novo pathway (pyrimidine metabolism) in Shimia isoporae.
